NAD(+) biosynthesis in Acidovorax carolinensis

Class: Cofactor biosynthesis. Proteins placed by automatic annotation (unreviewed entries).

Sub-pathway: NAD(+) from deamido-NAD(+) (L-Gln route)
Step 1 of 1: NAD(+) synthase (glutamine-hydrolyzing) (EC 6.3.5.1). Genes: nadE (CBP34_12490, A0A240U763), nadE (CBP36_12600, A0A240UHD7)
  deamido-NAD(+) + L-glutamine + ATP + H2O = L-glutamate + AMP + diphosphate + NAD(+) + H(+) [RHEA:24384]

Sub-pathway: iminoaspartate from L-aspartate (oxidase route)
Step 1 of 1: L-aspartate oxidase (EC 1.4.3.16). Genes: CBP36_04645 (A0A240UGZ0)
  L-aspartate + O2 = iminosuccinate + H2O2 [RHEA:25876]

Sub-pathway: nicotinate D-ribonucleotide from nicotinate
Step 1 of 1: nicotinate phosphoribosyltransferase (EC 6.3.4.21). Genes: pncB (CBP34_08085, A0A240U6W4), pncB (CBP36_08635, A0A240UIF2)
  5-phospho-alpha-D-ribose 1-diphosphate + nicotinate + ATP + H2O = nicotinate beta-D-ribonucleotide + ADP + phosphate + diphosphate [RHEA:36163]

Sub-pathway: quinolinate from L-kynurenine
Step 2 of 3: kynureninase (EC 3.7.1.3). Genes: kynU (CBP34_04740, A0A240U113), kynU (CBP36_05205, A0A240UBC3)
  L-kynurenine + H2O = anthranilate + L-alanine + H(+) [RHEA:16813]
  3-hydroxy-L-kynurenine + H2O = 3-hydroxyanthranilate + L-alanine + H(+) [RHEA:25143]

Sub-pathway: quinolinate from iminoaspartate
Step 1 of 1: quinolinate synthase (EC 2.5.1.72). Genes: CBP34_04130 (A0A240U0U3)
  iminosuccinate + dihydroxyacetone phosphate = quinolinate + phosphate + 2 H2O + H(+) [RHEA:25888]

Sub-pathway: nicotinate D-ribonucleotide from quinolinate
Step 1 of 1: nicotinate-nucleotide diphosphorylase (carboxylating) (EC 2.4.2.19). Genes: CBP34_05330 (A0A240U043), CBP34_04125 (A0A240U0X6), CBP36_04605 (A0A240UAU7), CBP36_20420 (A0A240UJY9)
  nicotinate beta-D-ribonucleotide + CO2 + diphosphate = quinolinate + 5-phospho-alpha-D-ribose 1-diphosphate + 2 H(+) [RHEA:12733]

Not placed at a step:
Other members. Genes: CBP36_05945 (A0ACD6B0J2), CBP36_04610 (A0ACD6B0P9)
